Enzyme classification > EC_2 transferases > EC_2.6 transferase transferring nitrogenous group
Spirodela polyrhiza, MapMan bin assignment (PLAZA 5.0)

Identifier: 50.2.6
Parent bin: Enzyme classification > EC_2 transferases

Genes assigned to this bin (1):
- Spipo0G0184200
